Pathway: Mycolic acid biosynthesis - Dyadobacter chenwenxiniae
KEGG pathway dcn00074
Organism: Dyadobacter chenwenxiniae (Prokaryotes > Bacteria > Bacteroidota > Dyadobacter)
The steps and any description are KEGG's general ones. This genome's genes are matched to them by orthology.
Class: Metabolism > Lipid metabolism

Mycolic acids are alpha-alkyl, beta-hydroxy long-chain fatty acids, which are essential components of the cell walls of mycobacteria and related bacteria such as Nocardia and Rhodococcus. The structures of mycolic acids are composed of a meromycolic chain and an alpha-branch. Functional groups and carbon chain lengths vary depending on the genus, species and strain levels of bacteria. Corynebacteria also synthesize mycolic acids, called corynomycolic acids, which are shorter and less modified than mycobacterial mycolic acids. In mycobacteria, the biosynthetic pathway starts with de novo synthesis and elongation of fatty acids by FAS I and FAS II, respectively. FAS II products undergo further elongation, desaturation and modification to produce meromycolic acids, while carboxylation of very-long-chain acyl-CoA further elongated by FAS I yields carboxyacyl-CoA (alpha-branch). Mycolic beta-ketoester formed by condensation of the activated meromycolic chain and the carboxylated acyl chain, upon reduction, leads to the mature mycolate, TMM (trehalose monomycolate). Mycolyltransferase (Ag85) then catalyzes the transfer of a mycolate from TMM to the cell wall arabinogalactan and to other TMMs to form mAGP and TDM (trehalose dimycolate), respectively.

## Reactions
Malonyl-CoA + Acyl-carrier protein => Malonyl-[acyl-carrier protein]. Malonyl-CoA + Acyl-carrier protein <=> CoA + Malonyl-[acyl-carrier protein] (R01626, EC 2.3.1.39). Catalysed by [acyl-carrier-protein] S-malonyltransferase: fabD (MUK70_22725).

## Other genes on the map
MUK70_03095: phosphopantetheine-binding protein [K02078]
MUK70_03125: phosphopantetheine-binding protein [K02078]
MUK70_05200: phosphopantetheine-binding protein [K02078]
MUK70_14560: acyl carrier protein [K02078]
MUK70_22985: acyl carrier protein [K02078]
MUK70_30750: phosphopantetheine-binding protein [K02078]
MUK70_13750: acyl-ACP desaturase [K03921; EC 1.14.19.2, 1.14.19.11, 1.14.19.26]

## Compounds on the reference map, across all species
Acetyl-CoA; D-Glucose; Malonyl-CoA; Acyl-carrier protein; alpha,alpha-Trehalose; Malonyl-[acyl-carrier protein]; Long-chain acyl-CoA; Apo-[acyl-carrier protein]; Long-chain acyl-[acyl-carrier protein]; Very-long-chain acyl-CoA; Glucose monomycolate; Very-long-chain alpha-carboxyacyl-CoA; Long-chain 3-oxoacyl-[acyl-carrier protein]; Long-chain (3R)-3-hydroxyacyl-[acyl-carrier protein]; Long-chain trans-2-enoyl-[acyl-carrier protein]; Very-long-chain acyl-[acyl-carrier protein]; Very-long-chain 3-oxoacyl-[acyl-carrier protein]; Very-long-chain (3R)-3-hydroxyacyl-[acyl-carrier protein]; Very-long-chain trans-2-enoyl-[acyl-carrier protein]; Ultra-long-chain mono-unsaturated acyl-[acyl-carrier protein]; Ultra-long-chain mono-unsaturated 3-oxo-fatty acyl-[acyl-carrier protein]; Ultra-long-chain mono-unsaturated (3R)-3-hydroxyacyl-[acyl-carrier protein]; Ultra-long-chain mono-unsaturated trans-2-enoyl-[acyl-carrier protein]; Ultra-long-chain di-unsaturated acyl-[acyl-carrier protein]; Ultra-long-chain di-unsaturated 3-oxo-fatty acyl-[acyl-carrier protein]; Ultra-long-chain di-unsaturated (3R)-3-hydroxyacyl-[acyl-carrier protein]; Ultra-long-chain di-unsaturated trans-2-enoyl-[acyl-carrier protein]; Meromycolic acid; Meromycoloyl-[acp Pks13]; Trehalose mycolic-beta-ketoester; Trehalose monomycolate; Trehalose dimycolate; Mycolic acid; mAGP

## Related pathways
Fatty acid biosynthesis; Starch and sucrose metabolism
